Organism: Peribacillus muralis. Proteins placed by automatic annotation (unreviewed entries).

Sub-pathway: (S)-tetrahydrodipicolinate from L-aspartate
Step 1 of 4: aspartate kinase (EC 2.7.2.4). Genes: ABE28_002345 (A0A1B3XIZ0), ABE28_008230 (A0A1B3XM97), ABE28_016680 (A0A1B3XRZ2)
  L-aspartate + ATP = 4-phospho-L-aspartate + ADP [RHEA:23776]
Step 2 of 4: aspartate-semialdehyde dehydrogenase (EC 1.2.1.11). Genes: asd (ABE28_008225, A0A1B3XM99)
  L-aspartate 4-semialdehyde + phosphate + NADP(+) = 4-phospho-L-aspartate + NADPH + H(+) [RHEA:24284]
Step 3 of 4: 4-hydroxy-tetrahydrodipicolinate synthase (EC 4.3.3.7). Genes: dapA (ABE28_008235, A0A1B3XMA7), dapA (ABE28_014100, A0A1B3XQI9)
  L-aspartate 4-semialdehyde + pyruvate = (2S,4S)-4-hydroxy-2,3,4,5-tetrahydrodipicolinate + H2O + H(+) [RHEA:34171]
Step 4 of 4: 4-hydroxy-tetrahydrodipicolinate reductase (EC 1.17.1.8). Genes: dapB (ABE28_014170, A0A1B3XQL0)
  (S)-2,3,4,5-tetrahydrodipicolinate + NADP(+) + H2O = (2S,4S)-4-hydroxy-2,3,4,5-tetrahydrodipicolinate + NADPH + H(+) [RHEA:35331]
  (S)-2,3,4,5-tetrahydrodipicolinate + NAD(+) + H2O = (2S,4S)-4-hydroxy-2,3,4,5-tetrahydrodipicolinate + NADH + H(+) [RHEA:35323]

Sub-pathway: LL-2,6-diaminopimelate from (S)-tetrahydrodipicolinate (acetylase route)
Step 1 of 3: tetrahydrodipicolinate N-acetyltransferase (EC 2.3.1.89). Genes: dapH (ABE28_007105, A0A1B3XLM4)
  (S)-2,3,4,5-tetrahydrodipicolinate + acetyl-CoA + H2O = L-2-acetamido-6-oxoheptanedioate + CoA [RHEA:13085]
Step 3 of 3: N-acetyldiaminopimelate deacetylase (EC 3.5.1.47). Genes: ABE28_007110 (A0A1B3XLM2)
  N-acetyl-(2S,6S)-2,6-diaminopimelate + H2O = (2S,6S)-2,6-diaminopimelate + acetate [RHEA:20405]

Sub-pathway: DL-2,6-diaminopimelate from LL-2,6-diaminopimelate
Step 1 of 1: diaminopimelate epimerase (EC 5.1.1.7). Genes: dapF (ABE28_013015, A0A1B3XPY3)
  (2S,6S)-2,6-diaminopimelate = meso-2,6-diaminopimelate [RHEA:15393]

Sub-pathway: L-lysine from DL-2,6-diaminopimelate
Step 1 of 1: diaminopimelate decarboxylase (EC 4.1.1.20). Genes: lysA (ABE28_014570, A0A1B3XQW6)
  meso-2,6-diaminopimelate + H(+) = L-lysine + CO2 [RHEA:15101]

Pathway: L-lysine biosynthesis via DAP pathway (amino-acid biosynthesis) in Peribacillus muralis.
